Lipoprotein biosynthesis (diacylglyceryl transfer) in Hydrocarboniphaga daqingensis

Class: Protein modification. Proteins placed by automatic annotation (unreviewed entries).

Member: phosphatidylglycerol--prolipoprotein diacylglyceryl transferase (EC 2.5.1.145). Genes: lgt (SAMN04488068_2670, A0A1M5QKX2)
  L-cysteinyl-[prolipoprotein] + a 1,2-diacyl-sn-glycero-3-phospho-(1'-sn-glycerol) = an S-1,2-diacyl-sn-glyceryl-L-cysteinyl-[prolipoprotein] + sn-glycerol 1-phosphate + H(+) [RHEA:56712]
